One subsystem of 463014.3 (emmamglass/ProbioticsAndWomensHealth), a genome-scale metabolic model of Bordetella flabilis: 7 reactions and 11 genes.
The model file names no subsystems; reactions are grouped by the subsystem or pathway that their identifiers have in BiGG, VMH, KEGG or MetaCyc, so a group may be only a fragment of its pathway.
Gene identifiers with a prefix, such as bfz:BAU07_23485, appear to be sequence matches in KEGG and can belong to other species.

reaction | equation | compartment | EC | gene rule | PMID
1-Hydroxy-2-Naphthoate,Nadh:Oxygen Oxidoreductase (2-Hydroxylating, Decarboxylating) | 1-Hydroxy-2-naphthoate + NADH + O2 + 2 H+ => 1,2-Naphthalenediol + H2O + NAD + CO2 | cytosol | 1.14.13.1, 1.14.13.135 | bfz:BAU07_23485 or sgv:B1H19_08400 or bfz:BAU07_25080 | -
Phthalate,NADH:oxygen oxidoreductase (4,5-hydroxylating) | Phthalate + NADH + O2 + H+ => Phthalate-4,5-cis-dihydrodiol + NAD | cytosol | 1.14.12.7 | bfz:BAU07_13845 or bfz:BAU07_15865 or bfz:BAU07_15835 or bfz:BAU07_15855 | -
Cis-4,5-Dihydroxycyclohexa-1(6),2-Diene-1,2-Dicarboxylate:Nad+ Oxidoreductase | Phthalate-4,5-cis-dihydrodiol + NAD => 4,5-Dihydroxyphthalate + NADH + H+ | cytosol | 1.3.1.64 | bfz:BAU07_15850 | -
4,5-Dihydroxyphthalate Carboxy-Lyase (3,4-Dihydroxybenzoate-Forming) | 4,5-Dihydroxyphthalate + H+ => CO2 + Protocatechuate | cytosol | 4.1.1.55 | bfz:BAU07_03955 or bfz:BAU07_15860 | -
rxn07606 | 9-Fluorenone + O2 + 2 H+ => 1-Hydro-1,1a-dihydroxy-9-fluorenone | cytosol | 1.14.12.- | goc:CXX93_01865 | -
Fluorene,Nadh:Oxygen Oxidoreductase | Fluorene + NADH + O2 + H+ => 9-Fluorenol + H2O + NAD | cytosol | 1.14.-.-, 1.14.12.-, 1.14.12.12 | goc:CXX93_01865 | -
4-Hydroxyphthalate carboxy-lyase | 4-Hydroxyphthalate + H+ => 3-Hydroxybenzoate + CO2 | cytosol | 4.1.1.55 | bfz:BAU07_03955 or bfz:BAU07_15860 | -

Subsystem: Polycyclic aromatic hydrocarbon degradation